Aromatic Compound degradation in Mucilaginibacter pedocola TBZ30
Subsystem of EMBL GEMs Mucilaginibacter pedocola TBZ30, a genome-scale metabolic model of Mucilaginibacter pedocola TBZ30. It holds 3 reactions and 4 genes.
The model file names no subsystems; reactions are grouped by the subsystem or pathway that their identifiers have in BiGG, VMH, KEGG or MetaCyc, so a group may be only a fragment of its pathway.

1. Succinyl:benzoate CoA transferase (SUCBZT1)
   4 H+ + Succinyl-CoA + Benzoate <=> Succinate + Benzoyl-CoA  (cytosol)
   Genes: WP_078351109.1

2. Succinyl:4-hydroxybenzoate CoA transferase (SUCBZT2)
   4-Hydroxybenzoate + Succinyl-CoA <=> Succinate + 4 hydroxybenoyl CoA  (cytosol)
   Genes: WP_078351109.1

3. 4-hydroxybenzoylCoA reducatse (4HBZR)
   6 H+ + 4 hydroxybenoyl CoA + Ferredoxin (reduced form 4:2) => H2O + Benzoyl-CoA + Ferredoxin (oxidized form 4:2)  (cytosol)
   Genes: WP_078347668.1 and WP_078351368.1 and WP_078351369.1

Genes: WP_078347668.1, WP_078351368.1, WP_078351369.1, WP_078351109.1